L-arginine biosynthesis in Megasphaera vaginalis (ex Srinivasan et al. 2021)

Class: Amino-acid biosynthesis. Proteins placed by automatic annotation (unreviewed entries).

Sub-pathway: N(2)-acetyl-L-ornithine from L-glutamate
Step 2 of 4: acetylglutamate kinase (EC 2.7.2.8). Genes: argB (HMPREF1250_0367, U7UK35)
  N-acetyl-L-glutamate + ATP = N-acetyl-L-glutamyl 5-phosphate + ADP [RHEA:14629]
Step 3 of 4: N-acetyl-gamma-glutamyl-phosphate reductase (EC 1.2.1.38). Genes: argC (HMPREF1250_0369, U7UK45)
  N-acetyl-L-glutamate 5-semialdehyde + phosphate + NADP(+) = N-acetyl-L-glutamyl 5-phosphate + NADPH + H(+) [RHEA:21588]

Sub-pathway: carbamoyl phosphate from bicarbonate
Step 1 of 1: carbamoyl-phosphate synthase (glutamine-hydrolyzing) (EC 6.3.5.5). Genes: carA (HMPREF1250_0371, U7UML2)
  hydrogencarbonate + L-glutamine + 2 ATP + H2O = carbamoyl phosphate + L-glutamate + 2 ADP + phosphate + 2 H(+) [RHEA:18633]
  L-glutamine + H2O = L-glutamate + NH4(+) [RHEA:15889]
Step 1 of 1: carbamoyl-phosphate synthase (glutamine-hydrolyzing) (EC 6.3.5.5); carbamoyl-phosphate synthase (ammonia) (EC 6.3.4.16). Genes: carB (HMPREF1250_0370, U7UMJ9)
  hydrogencarbonate + L-glutamine + 2 ATP + H2O = carbamoyl phosphate + L-glutamate + 2 ADP + phosphate + 2 H(+) [RHEA:18633]
  hydrogencarbonate + NH4(+) + 2 ATP = carbamoyl phosphate + 2 ADP + phosphate + 2 H(+) [RHEA:18029]

Sub-pathway: L-arginine from L-ornithine and carbamoyl phosphate
Step 2 of 3: argininosuccinate synthase (EC 6.3.4.5). Genes: argG (HMPREF1250_1173, U7UET4)
  L-citrulline + L-aspartate + ATP = 2-(N(omega)-L-arginino)succinate + AMP + diphosphate + H(+) [RHEA:10932]
Step 3 of 3: argininosuccinate lyase (EC 4.3.2.1). Genes: argH (HMPREF1250_1172, U7UEC0)
  2-(N(omega)-L-arginino)succinate = fumarate + L-arginine [RHEA:24020]

Not placed at a step:
Other members. Genes: argR (HMPREF1250_0497, U7UDZ2)
